A KEGG organism pathway
Organism: Tachyglossus aculeatus (Australian echidna) (Eukaryotes > Animals > Mammals > Monotremata)
Projected from a reference pathway through KEGG orthologs, so not all of it need apply to this organism.
Only part of this genome's gene assignments is listed here.

Interactions and regulation (reference wiring, genes placed by orthology)
- NTNG1 binds LRRC4C.
- NTN1/NTN3 activates DCC and the complex of DCC + UNC5B group (UNC5B, UNC5D, UNC5C, UNC5A).
- DCC activates PLCG1/PLCG2.
- DCC activates PTK2 by phosphorylation.
- DCC binds NCK1.
- NCK1 binds PAK1 group (PAK1, PAK2, PAK3, PAK5, PAK6).
- PTK2 activates FYN and SRC.
- SRC activates RAC1/RAC2/RAC3 and CDC42.
- CDC42 activates PAK1 group and ABLIM2/ABLIM1/ABLIM3.
- RAC1/RAC2/RAC3 activates PAK1 group and ABLIM2/ABLIM1/ABLIM3.
- FYN activates RAC1/RAC2/RAC3 and CDC42.
- FYN inhibits RHOA/119929709 [RHOA].
- RHOA/119929709 [RHOA] activates ROCK1/ROCK2.
- PLCG1/PLCG2 indirectly activates Calcium cation.
- Calcium cation activates PPP3CB group (PPP3CB, PPP3CC, PPP3CA, PPP3R1).
- PPP3CB group activates NFATC2/NFATC3/NFATC4 by dephosphorylation.
- RGMA/119919819 [RGMA] activates NEO1.
- NEO1 activates PTK2.
- NEO1 binds ARHGEF12.
- PTK2 indirectly activates RHOA/119929709 [RHOA].
- ROCK1/ROCK2 activates MYL9/119928620 [MYL12] by phosphorylation.
- PTK2 activates DCC and UNC5B group by phosphorylation.
- UNC5B group binds PTPN11/119928905 [PTPN11].
- SRC activates DCC and UNC5B group by phosphorylation.
- EFNA2 group (EFNA2, EFNA1, EFNA4, EFNA3, EFNA5) activates RASA1, FYN and EPHA1 group (EPHA1, EPHA2, EPHA3, EPHA4, EPHA5, EPHA6, EPHA7, EPHA8).
- EPHA1 group activates ABL1, RASA1 and NGEF.
- NGEF activates RHOA/119929709 [RHOA].
- NGEF inhibits RAC1/RAC2/RAC3 and CDC42.
- RASA1 inhibits HRAS/KRAS/NRAS.
- HRAS/KRAS/NRAS indirectly activates MAPK3.
- ABL1 activates ENAH.
- EFNB1/EFNB2/EFNB3 activates EPHB1/EPHB2/EPHB4.
- EFNB1/EFNB2/EFNB3 binds RGS3.
- RGS3 inhibits GNAI1/GNAI3/GNAI2.
- EPHB1/EPHB2/EPHB4 activates ABL1, RASA1 and NGEF.
- CXCL12 activates CXCR4.
- CXCR4 activates GNAI1/GNAI3/GNAI2.
- SLIT1 activates ROBO2 and ROBO1.
- ROBO1 activates PAK1 group.
- PAK1 group activates RAC1/RAC2/RAC3.
- ROBO2 activates PAK1 group.
- SLIT2 activates ROBO2 and ROBO1.
- ROBO3 inhibits ROBO1.
- ABL1 activates ENAH, ROBO2 and ROBO1 by phosphorylation.
- SEMA3D group (SEMA3D, SEMA3E, SEMA3C, SEMA3A, SEMA3F, SEMA3G, SEMA3B, 119929841 [SEMA3]) activates NRP1.
- L1CAM activates NRP1.
- RRAS activates RHOA/119929709 [RHOA].
- RHOA/119929709 [RHOA] indirectly activates RAF1.
- FES activates PLXNA3 group (PLXNA3, PLXNA2, PLXNA4, PLXNA1) and DPYSL2 by phosphorylation.
- PLXNA3 group activates RAC1/RAC2/RAC3.
- PLXNA3 group binds NRP1.
- PAK1 group activates LIMK1/LIMK2 by phosphorylation.
- LIMK1/LIMK2 inhibits CFL2/CFL1 by phosphorylation.
- FYN activates PLXNA3 group and CDK5 by phosphorylation.
- CDK5 activates DPYSL2 by phosphorylation.
- RHOD binds PLXNA3 group.
- GSK3B activates DPYSL2 by phosphorylation.
- SEMA7A activates PLXNC1 and ITGB1.
- ITGB1 indirectly activates PTK2.
- PTK2 indirectly activates MAPK3.
- ARHGEF12 activates RHOA/119929709 [RHOA].
- SHH activates PTCH1 and BOC.
- PTCH1 activates SMO.
- SMO activates PRKCA.
- SMO indirectly activates Calcium cation.
- Calcium cation activates PRKCA.
- PRKCA activates ILK by phosphorylation.
- BOC activates SMO.
- SMO indirectly activates FYN/SRC by phosphorylation.
- WNT5B/WNT5A activates FZD3 and RYK.
- RYK indirectly activates Calcium cation.
- Calcium cation activates CAMK2A group (CAMK2A, CAMK2G, CAMK2B, CAMK2D).
- FZD3 indirectly activates Calcium cation.
- WNT4 activates FZD3.
- FZD3 indirectly activates PIK3CB group (PIK3CB, PIK3CD, PIK3CA, PIK3R1, PIK3R2, 119939968 [PIK3R1_2_3]).
- PIK3CB group indirectly activates PDPK1.
- PDPK1 indirectly activates the complex of PRKCZ + PARD6A/PARD6B/PARD6G + PARD3.
- The complex of PRKCZ + PARD6A/PARD6B/PARD6G + PARD3 inhibits GSK3B by phosphorylation.
- The complex of BMP7 + GDF7 activates the complex of BMPR1B + BMPR2.
- The complex of BMPR1B + BMPR2 activates LIMK1.
- LIMK1 inhibits CFL2/CFL1 by phosphorylation.
- TRPC1 group (TRPC1, TRPC3, TRPC4, TRPC5, TRPC6) activates BMPR2.
- PPP3CB group activates SSH2/SSH1/SSH3.
- SSH2/SSH1/SSH3 activates CFL2/CFL1 by dephosphorylation.
- PARD3 binds the complex of PRKCZ + PARD6A/PARD6B/PARD6G.

Genes
- WNT4 (119928761): wingless-type MMTV integration site family, member 4 [K00408]
- WNT5B (119946566): wingless-type MMTV integration site family, member 5 [K00444]
- WNT5A (119950434): wingless-type MMTV integration site family, member 5 [K00444]
- PIK3CB (119925316): phosphatidylinositol-4,5-bisphosphate 3-kinase catalytic subunit alpha/beta/delta [K00922; EC 2.7.1.153]
- PIK3CD (119928657): phosphatidylinositol-4,5-bisphosphate 3-kinase catalytic subunit alpha/beta/delta [K00922; EC 2.7.1.153]
- PIK3CA (119950473): phosphatidylinositol-4,5-bisphosphate 3-kinase catalytic subunit alpha/beta/delta [K00922; EC 2.7.1.153]
- PLCG1 (119931346): phosphatidylinositol phospholipase C, gamma-1 [K01116; EC 3.1.4.11]
- CDK5 (119936265): cyclin-dependent kinase 5 [K02090; EC 2.7.11.22]
- FZD3 (119949371): frizzled 3 [K02329]
- 119939968: phosphoinositide-3-kinase regulatory subunit alpha/beta/delta [K02649]
- PIK3R1 (119944606): phosphoinositide-3-kinase regulatory subunit alpha/beta/delta [K02649]
- PIK3R2 (119950141): phosphoinositide-3-kinase regulatory subunit alpha/beta/delta [K02649]
- PRKCA (119937530): classical protein kinase C alpha type [K02677; EC 2.7.11.13]
- HRAS (119943939): GTPase HRas [K02833]
- GSK3B (119938249): glycogen synthase kinase 3 beta [K03083; EC 2.7.11.26]
- CXCR4 (119932284): C-X-C chemokine receptor type 4 [K04189]
- PARD3 (119936107): partitioning defective protein 3 [K04237]
- PPP3CB (119925901): serine/threonine-protein phosphatase 2B catalytic subunit [K04348; EC 3.1.3.16]
- PPP3CC (119928491): serine/threonine-protein phosphatase 2B catalytic subunit [K04348; EC 3.1.3.16]
- PPP3CA (119947579): serine/threonine-protein phosphatase 2B catalytic subunit [K04348; EC 3.1.3.16]
- RASA1 (119944812): Ras GTPase-activating protein 1 [K04352]
- RAF1 (119950321): RAF proto-oncogene serine/threonine-protein kinase [K04366; EC 2.7.11.1]
- MAPK3 (119942057): mitogen-activated protein kinase 1/3 [K04371; EC 2.7.11.24]
- RAC1 (119941935): Ras-related C3 botulinum toxin substrate 1 [K04392]
- CDC42 (119928210): cell division control protein 42 [K04393]
- PAK1 (119941465): p21-activated kinase 1 [K04409; EC 2.7.11.1]
- PAK2 (119931143): p21-activated kinase 2 [K04410; EC 2.7.11.1]
- 119929709: Ras homolog gene family, member A [K04513]
- RHOA (119950347): Ras homolog gene family, member A [K04513]
- ROCK1 (119945401): Rho-associated protein kinase 1 [K04514; EC 2.7.11.39]
- CAMK2A (119919699): calcium/calmodulin-dependent protein kinase (CaM kinase) II [K04515; EC 2.7.11.17]
- CAMK2G (119925404): calcium/calmodulin-dependent protein kinase (CaM kinase) II [K04515; EC 2.7.11.17]
- CAMK2B (119935067): calcium/calmodulin-dependent protein kinase (CaM kinase) II [K04515; EC 2.7.11.17]
- CAMK2D (119935597): calcium/calmodulin-dependent protein kinase (CaM kinase) II [K04515; EC 2.7.11.17]
- GNAI1 (119920815): guanine nucleotide-binding protein G(i) subunit alpha [K04630]
- GNAI3 (119930569): guanine nucleotide-binding protein G(i) subunit alpha [K04630]
- GNAI2 (119950279): guanine nucleotide-binding protein G(i) subunit alpha [K04630]
- BMPR2 (119930547): bone morphogenetic protein receptor type-2 [K04671; EC 2.7.11.30]
- TRPC1 (119933586): transient receptor potential cation channel subfamily C member 1 [K04964]
- TRPC3 (119947726): transient receptor potential cation channel subfamily C member 3 [K04966]
- TRPC4 (119941369): transient receptor potential cation channel subfamily C member 4 [K04967]
- TRPC5 (119929695): transient receptor potential cation channel subfamily C member 5 [K04968]
- TRPC6 (119941441): transient receptor potential cation channel subfamily C member 6 [K04969]
- MET (119933077): proto-oncogene tyrosine-protein kinase Met [K05099; EC 2.7.10.1]
- EPHA1 (119921114): Eph receptor A1 [K05102; EC 2.7.10.1]
- EPHA2 (119928568): Eph receptor A2 [K05103; EC 2.7.10.1]
- EPHA3 (119945195): Eph receptor A3 [K05104; EC 2.7.10.1]
- EPHA4 (119926626): Eph receptor A4 [K05105; EC 2.7.10.1]
- EPHA5 (119939196): Eph receptor A5 [K05106; EC 2.7.10.1]
- EPHA6 (119945287): Eph receptor A6 [K05107; EC 2.7.10.1]
- EPHA7 (119940696): ephrin type-A receptor 7 isoform X1 [K05108; EC 2.7.10.1]
- EPHA8 (119928560): Eph receptor A8 [K05109; EC 2.7.10.1]
- EPHB1 (119941488): Eph receptor B1 [K05110; EC 2.7.10.1]
- EPHB2 (119928447): Eph receptor B2 [K05111; EC 2.7.10.1]
- EPHB4 (119947082): Eph receptor B4 [K05113; EC 2.7.10.1]
- RYK (119926499): RYK receptor-like tyrosine kinase [K05128; EC 2.7.10.1]
- EFNA2 (119919713): ephrin-A [K05462]
- EFNA1 (119947130): ephrin-A [K05462]
- EFNA4 (119947280): ephrin-A [K05462]
- EFNA3 (119947302): ephrin-A [K05462]
- EFNA5 (119948887): ephrin-A [K05462]
- EFNB1 (119930000): ephrin-B [K05463]
- EFNB2 (119939262): ephrin-B [K05463]
- EFNB3 (119947345): ephrin-B [K05463]
- FYN (119940689): tyrosine-protein kinase Fyn [K05703; EC 2.7.10.2]
- SRC (119931526): tyrosine-protein kinase Src [K05704; EC 2.7.10.2]
- ITGB1 (119936233): integrin beta 1 [K05719]
- PTK2 (119940442): focal adhesion kinase 1 [K05725; EC 2.7.10.2]
- PAK3 (119929809): p21-activated kinase 3 [K05733; EC 2.7.11.1]
- PAK6 (119920957): p21-activated kinase 6 [K05735; EC 2.7.11.1]
- PAK5 (119932426): p21-activated kinase 5 [K05736; EC 2.7.11.1]
- LIMK1 (119939269): LIM domain kinase 1 [K05743; EC 2.7.11.1]
- LIMK2 (119941821): LIM domain kinase 2 [K05744; EC 2.7.11.1]
- ENAH (119940716): enabled [K05746]
- CFL2 (119936987): cofilin [K05765]
- CFL1 (119943413): cofilin [K05765]
- SSH2 (119939529): protein phosphatase slingshot [K05766; EC 3.1.3.16, 3.1.3.48]
- SSH1 (119942031): protein phosphatase slingshot [K05766; EC 3.1.3.16, 3.1.3.48]
- SSH3 (119943408): protein phosphatase slingshot [K05766; EC 3.1.3.16, 3.1.3.48]
- PLCG2 (119934772): phosphatidylinositol phospholipase C, gamma-2 [K05859; EC 3.1.4.11]
- PARD6A (119919908): partitioning defective protein 6 [K06093]
- PARD6B (119931628): partitioning defective protein 6 [K06093]
- PARD6G (119949189): partitioning defective protein 6 [K06093]
- PTCH1 (119946724): patched 1 [K06225]
- SMO (119933136): smoothened [K06226]
- PPP3R1 (119932375): serine/threonine-protein phosphatase 2B regulatory subunit [K06268]
- ILK (119921044): integrin-linked kinase [K06272; EC 2.7.11.1]
- PDPK1 (119941960): 3-phosphoinositide dependent protein kinase-1 [K06276; EC 2.7.11.1]
- SEMA4F (119927201): semaphorin 4 [K06521]
- SEMA4C (119935003): semaphorin 4 [K06521]
- SEMA4G (119938069): semaphorin 4 [K06521]
- SEMA4B (119945826): semaphorin 4 [K06521]
- SEMA4A (119947330): semaphorin 4 [K06521]
- 119950218: semaphorin 4 [K06521]
- SEMA7A (119945860): semaphorin 7 [K06529]
- L1CAM (119929653): L1 cell adhesion molecule [K06550]
- PLXNC1 (119937266): plexin C [K06572]
- ABL1 (119927385): abelson tyrosine-protein kinase 1 [K06619; EC 2.7.10.2]
- NRP1 (119936156): neuropilin 1 [K06724]
- ROBO1 (119945026): roundabout, axon guidance receptor 1 [K06753]
- ROBO2 (119945061): roundabout, axon guidance receptor 2 [K06754]
- ROBO3 (119934668): roundabout, axon guidance receptor 3 [K06755]
- DCC (119925309): deleted in colorectal carcinoma [K06765]
- NEO1 (119928167): neogenin [K06766]
- PLXNA3 (119929737): plexin A [K06820]
- PLXNA2 (119930600): plexin A [K06820]
- PLXNA4 (119932963): plexin A [K06820]
- PLXNA1 (119950073): plexin A [K06820]
- SLIT1 (119925660): slit 1 [K06838]
- SLIT2 (119932801): slit 2 [K06839]
- SEMA3D (119920980): semaphorin 3 [K06840]
- SEMA3E (119920986): semaphorin 3 [K06840]
- SEMA3C (119920987): semaphorin 3 [K06840]
- SEMA3A (119921020): semaphorin 3 [K06840]
- 119929841: semaphorin 3 [K06840]
- SEMA3F (119950222): semaphorin 3 [K06840]
- SEMA3G (119950374): semaphorin 3 [K06840]
- SEMA3B (119950456): semaphorin 3 [K06840]
- SEMA5B (119931713): semaphorin 5 [K06841]
- SEMA5A (119948838): semaphorin 5 [K06841]
- SEMA6D (119931485): semaphorin 6 [K06842]
- SEMA6C (119946991): semaphorin 6 [K06842]
- SEMA6A (119948156): semaphorin 6 [K06842]
- SEMA6B (119949657): semaphorin 6 [K06842]
- NTN1 (119922072): netrin 1 [K06843]
- NTN3 (119941765): netrin 1 [K06843]
- NTN4 (119936826): netrin 4 [K06845]
- 119928905: tyrosine-protein phosphatase non-receptor type 11 [K07293; EC 3.1.3.48]
- PTPN11 (119942841): tyrosine-protein phosphatase non-receptor type 11 [K07293; EC 3.1.3.48]
- NCK1 (119929800): NCK adaptor protein 1 [K07365]
- ABLIM2 (119926645): actin-binding LIM protein [K07520]
- ABLIM1 (119938798): actin-binding LIM protein [K07520]
- ABLIM3 (119949124): actin-binding LIM protein [K07520]
- UNC5B (119925654): netrin receptor unc-5 [K07521]
- UNC5D (119928825): netrin receptor unc-5 [K07521]
- UNC5C (119947691): netrin receptor unc-5 [K07521]
- UNC5A (119949625): netrin receptor unc-5 [K07521]
- NTNG1 (119927377): netrin-G1 [K07522]
- LRRC4C (119943964): netrin-G1 ligand [K07523]
- RGS3 (119926745): regulator of G-protein signalling 3 [K07524]
- NGEF (119937031): neuronal guanine nucleotide exchange factor [K07525]
- FES (119946134): tyrosine-protein kinase Fes/Fps [K07527; EC 2.7.10.2]
- DPYSL2 (119928513): dihydropyrimidinase-related protein 2 [K07528]
- RHOD (119944174): Ras homolog gene family, member D [K07530]
- ARHGEF12 (119933984): Rho guanine nucleotide exchange factor 12 [K07532]
- KRAS (119948840): GTPase KRas [K07827]
- NRAS (119930533): GTPase NRas [K07828]
- RRAS (119933297): Ras-related protein R-Ras [K07829]
- RAC2 (119936808): Ras-related C3 botulinum toxin substrate 2 [K07860]
- RAC3 (119923474): Ras-related C3 botulinum toxin substrate 3 [K07861]
- CXCL12 (119925421): C-X-C motif chemokine 12 [K10031]
- SHH (119936338): sonic hedgehog [K11988]
- MYL9 (119931660): myosin regulatory light chain 9 [K12755]
- 119928620: myosin regulatory light chain 12 [K12757]
- BMPR1B (119947692): bone morphogenetic protein receptor type-1B [K13578; EC 2.7.11.30]
- NTNG2 (119926594): netrin-G2 [K16359]
- BMP7 (119931527): bone morphogenetic protein 7 [K16621]
- NFATC2 (119931467): nuclear factor of activated T-cells, cytoplasmic 2 [K17332]
- NFATC3 (119950048): nuclear factor of activated T-cells, cytoplasmic 3 [K17333]
- NFATC4 (119920929): nuclear factor of activated T-cells, cytoplasmic 4 [K17334]
- ROCK2 (119932513): Rho-associated protein kinase 2 [K17388; EC 2.7.11.39]
- PRKCZ (119928247): atypical protein kinase C zeta type [K18952; EC 2.7.11.13]
- GDF7 (119932059): growth differentiation factor 7 [K20013]
- BOC (119934858): brother of CDO [K20020]
- 119919819: repulsive guidance molecule A [K23096]
- RGMA (119928591): repulsive guidance molecule A [K23096]

The pathway described above: Axon guidance - Tachyglossus aculeatus (Australian echidna)
KEGG pathway tacu04360
Class: Organismal Systems > Development and regeneration
